Nucleotide metabolism > purines > catabolism > S-allantoin synthase (TTL)
Lactuca sativa, MapMan bin assignment (PLAZA 5.0)

Identifier: 6.1.5.6
Parent bin: Nucleotide metabolism > purines > catabolism

Genes assigned to this bin (1):
- Lsat_1_v5_gn_7_10860
